A KEGG organism pathway
Organism: Aerococcus urinaeequi (Prokaryotes > Bacteria > Bacilli > Aerococcus)
The steps and any description are KEGG's general ones. This genome's genes are matched to them by orthology.

Reaction sequence 1:
(1) Pantothenate => D-4'-Phosphopantothenate. ATP + Pantothenate <=> ADP + D-4'-Phosphopantothenate (R03018, EC 2.7.1.33). Catalysed by type I pantothenate kinase: APT62_05805.
(2) D-4'-Phosphopantothenate => (R)-4'-Phosphopantothenoyl-L-cysteine. CTP + D-4'-Phosphopantothenate + L-Cysteine <=> CMP + Diphosphate + (R)-4'-Phosphopantothenoyl-L-cysteine (R04231, EC 6.3.2.5). Catalysed by phosphopantothenoylcysteine decarboxylase / phosphopantothenate---cysteine ligase: APT62_02610.
(3) (R)-4'-Phosphopantothenoyl-L-cysteine => Pantetheine 4'-phosphate. (R)-4'-Phosphopantothenoyl-L-cysteine <=> Pantetheine 4'-phosphate + CO2 (R03269, EC 4.1.1.36). Catalysed by phosphopantothenoylcysteine decarboxylase / phosphopantothenate---cysteine ligase: APT62_02610.
(4) Pantetheine 4'-phosphate <=> Dephospho-CoA. ATP + Pantetheine 4'-phosphate <=> Diphosphate + Dephospho-CoA (R03035, EC 2.7.7.3). Catalysed by pantetheine-phosphate adenylyltransferase: coaD (APT62_02770).
(5) Dephospho-CoA => CoA. ATP + Dephospho-CoA <=> ADP + CoA (R00130, EC 2.7.1.24). Catalysed by dephospho-CoA kinase: APT62_07030.

Further reactions:
- L-Valine <=> 3-Methyl-2-oxobutanoic acid. L-Valine + 2-Oxoglutarate <=> 3-Methyl-2-oxobutanoic acid + L-Glutamate (R01214, EC 2.6.1.42). Catalysed by branched-chain amino acid aminotransferase: APT62_00035, APT62_04195, APT62_09400.
- 3-Aminopropanal => beta-Alanine. 3-Aminopropanal + NAD+ + H2O <=> beta-Alanine + NADH + H+ (R00904, EC 1.2.1.3). Catalysed by aldehyde dehydrogenase (NAD+): APT62_03390.
- CoA + Apo-[acyl-carrier protein] => Acyl-carrier protein + Adenosine 3',5'-bisphosphate. CoA + Apo-[acyl-carrier protein] <=> Adenosine 3',5'-bisphosphate + Acyl-carrier protein (R01625, EC 2.7.8.7). Catalysed by holo-[acyl-carrier protein] synthase: APT62_08575.
- Pyruvate => (S)-2-Acetolactate. (S)-2-Acetolactate + CO2 <=> 2 Pyruvate (R00226, EC 2.2.1.6). Catalysed by acetolactate synthase I/II/III large subunit: APT62_00640; acetolactate synthase I/III small subunit: APT62_00645.
- (S)-2-Acetolactate => (R)-2,3-Dihydroxy-3-methylbutanoate. (R)-2,3-Dihydroxy-3-methylbutanoate + NADP+ <=> (S)-2-Acetolactate + NADPH + H+ (R04439, EC 1.1.1.86). Catalysed by ketol-acid reductoisomerase: APT62_00650.
- Pantetheine => Pantetheine 4'-phosphate. ATP + Pantetheine <=> ADP + Pantetheine 4'-phosphate (R02971, EC 2.7.1.33). Catalysed by type I pantothenate kinase: APT62_05805.
- N-((R)-Pantothenoyl)-L-cysteine => (R)-4'-Phosphopantothenoyl-L-cysteine. ATP + N-((R)-Pantothenoyl)-L-cysteine <=> ADP + (R)-4'-Phosphopantothenoyl-L-cysteine (R04391, EC 2.7.1.33). Catalysed by type I pantothenate kinase: APT62_05805.

This pathway is Pantothenate and CoA biosynthesis - Aerococcus urinaeequi.
KEGG pathway aui00770
Class: Metabolism > Metabolism of cofactors and vitamins

Modules complete in this genome:
- Coenzyme A biosynthesis, pantothenate => CoA (M00120)
